A KEGG organism pathway
Organism: Caprimulgus europaeus (Eurasian nightjar)
Genes are placed on KEGG's reference pathway by orthology. The organism may not use every step.
Only part of this genome's gene assignments is listed here.

Reactions
* GD3 => GT3. CMP-N-acetylneuraminate + GD3 <=> CMP + GT3 (R05947, EC 2.4.3.8). Catalysed by alpha-N-acetyl-neuraminate alpha-2,8-sialyltransferase (sialyltransferase 8E): ST8SIA5 (306731678).
* GM1b => GD1c. CMP-N-acetylneuraminate + GM1b <=> CMP + GD1c (R05958). Catalysed by alpha-N-acetyl-neuraminate alpha-2,8-sialyltransferase (sialyltransferase 8E): ST8SIA5.
* GD1a => GT1a. CMP-N-acetylneuraminate + GD1a <=> CMP + GT1a (R05943, EC 2.4.3.-). Catalysed by alpha-N-acetyl-neuraminate alpha-2,8-sialyltransferase (sialyltransferase 8E): ST8SIA5.
* GM1 => GM2. GM1 + H2O <=> GM2 + D-Galactose (R06010, EC 3.2.1.23). Catalysed by beta-galactosidase: GLB1 (306720502).
* GT1b => GQ1b. CMP-N-acetylneuraminate + GT1b <=> CMP + GQ1b (R05950, EC 2.4.99.-). Catalysed by alpha-N-acetyl-neuraminate alpha-2,8-sialyltransferase (sialyltransferase 8E): ST8SIA5.

This pathway is Glycosphingolipid biosynthesis - ganglio series - Caprimulgus europaeus (Eurasian nightjar).
KEGG pathway ceur00604
Class: Metabolism > Glycan biosynthesis and metabolism
